A KEGG organism pathway
Organism: Aquimarina muelleri (Prokaryotes > Bacteria > Bacteroidota > Aquimarina)
Genes are placed on KEGG's reference pathway by orthology. The organism may not use every step.
Only part of this genome's gene assignments is listed here.

Reactions
- L-Glutamate <=> Ammonia + 2-Oxoglutarate. L-Glutamate + NADP+ + H2O <=> 2-Oxoglutarate + Ammonia + NADPH + H+ (R00248, EC 1.4.1.4). Catalysed by glutamate dehydrogenase (NADP+): gdhA (ACSTS3_16635).
- L-Glutamine => Ammonia + L-Glutamate. L-Glutamine + H2O <=> L-Glutamate + Ammonia (R00256, EC 3.5.1.2, 6.3.5.5). Catalysed by glutaminase: ACSTS3_12520; carbamoyl-phosphate synthase large subunit: carB (ACSTS3_09165); carbamoyl-phosphate synthase small subunit: carA (ACSTS3_00920).
- L-Glutamine => Carbamoyl phosphate. 2 ATP + L-Glutamine + HCO3- + H2O <=> 2 ADP + Orthophosphate + L-Glutamate + Carbamoyl phosphate (R00575, EC 6.3.5.5). Catalysed by carbamoyl-phosphate synthase large subunit: carB; carbamoyl-phosphate synthase small subunit: carA.
- 2-Oxoglutaramate => 2-Oxoglutarate. 2-Oxoglutaramate + H2O <=> 2-Oxoglutarate + Ammonia (R00269, EC 3.5.1.3). Catalysed by omega-amidase: ACSTS3_18885.
- L-Glutamine => D-Glucosamine 6-phosphate. L-Glutamine + D-Fructose 6-phosphate <=> L-Glutamate + D-Glucosamine 6-phosphate (R00768, EC 2.6.1.16). Catalysed by glutamine---fructose-6-phosphate transaminase (isomerizing): glmS (ACSTS3_18995).
- 2-Oxosuccinamate => Oxaloacetate. 2-Oxosuccinamate + H2O <=> Oxaloacetate + Ammonia (R00348, EC 3.5.1.3). Catalysed by omega-amidase: ACSTS3_18885.
- L-Aspartate <=> Oxaloacetate. L-Aspartate + 2-Oxoglutarate <=> Oxaloacetate + L-Glutamate (R00355, EC 2.6.1.1). Catalysed by aspartate aminotransferase: ACSTS3_12750.
- L-Aspartate => Oxaloacetate. L-Aspartate + H2O + Oxygen <=> Oxaloacetate + Ammonia + Hydrogen peroxide (R00357, EC 1.4.3.16). Catalysed by L-aspartate oxidase: nadB (ACSTS3_10300).
- L-Aspartate <=> L-Asparagine. ATP + L-Aspartate + L-Glutamine + H2O <=> AMP + Diphosphate + L-Asparagine + L-Glutamate (R00578, EC 6.3.5.4). Catalysed by asparagine synthase (glutamine-hydrolysing): asnB (ACSTS3_12320).
- N6-(1,2-Dicarboxyethyl)-AMP => Fumarate. N6-(1,2-Dicarboxyethyl)-AMP <=> Fumarate + AMP (R01083, EC 4.3.2.2). Catalysed by adenylosuccinate lyase: purB (ACSTS3_08620).
- N-(L-Arginino)succinate => Fumarate. N-(L-Arginino)succinate <=> Fumarate + L-Arginine (R01086, EC 4.3.2.1). Catalysed by argininosuccinate lyase: argH (ACSTS3_04040).

Name of this pathway: Alanine, aspartate and glutamate metabolism - Aquimarina muelleri
KEGG pathway amue00250
Class: Metabolism > Amino acid metabolism
